Organism: Oryza sativa ssp. indica
Source: MapMan bin assignment (PLAZA 5.0)

Genes assigned to this bin (1):
- OsR498G0409407100.01

MapMan bin: Protein homeostasis > ubiquitin-proteasome system > ubiquitin-fold protein deconjugation > RUB deconjugation > COP9 signalosome complex > component CSN5
Identifier: 19.2.3.3.1.5
Parent bin: Protein homeostasis > ubiquitin-proteasome system > ubiquitin-fold protein deconjugation > RUB deconjugation > COP9 signalosome complex
